Reactions with no subsystem in Corynebacterium massiliense DSM 45435
Subsystem of EMBL GEMs Corynebacterium massiliense DSM 45435, a genome-scale metabolic model of Corynebacterium massiliense DSM 45435. It holds 8 reactions and 5 genes.

1. NAD(P)H-flavin oxidoreductase (FLDO), EC 1.5.1.39
   Reduced FMN + NADP+ → FMN + H+ + NADPH  (cytosol)

2. Acetohydroxy acid isomeroreductase (KARA1i), EC 1.1.1.86
   (S)-2-Acetolactate + H+ + NADPH → (R)-2,3-Dihydroxy-3-methylbutanoate + NADP+  (cytosol)
   Genes: WP_022862424.1

3. Nicotinate phosphoribosyltransferase (NCTPPRT)
   Nicotinate D-ribonucleotide + Diphosphate ⇌ H+ + Nicotinate + 5-Phospho-alpha-D-ribose 1-diphosphate  (cytosol)
   Genes: WP_027018836.1

4. Phosphoglucosamine mutase (PGAMTi), EC 5.4.2.10
   D-Glucosamine 6-phosphate → D-Glucosamine 1-phosphate  (cytosol)

5. Phosphoglycerate mutase (PGM_1), EC 5.4.2.12
   3-Phospho-D-glycerate ⇌ D-Glycerate 2-phosphate  (cytosol)
   Genes: WP_022863234.1

6. PPGKr, EC 3.1.3.9
   D-Glucose 6-phosphate + H2O → D-Glucose + Phosphate  (cytosol)
   Genes: WP_022862124.1

7. Phosphonate hydrogenase (periplasm) (PPTHpp)
   H2O + Phosphonate → H2 + Phosphate  (periplasm)
   Genes: WP_022863115.1

8. Biomass reaction (Growth)
   0.000215957 10-Formyltetrahydrofolate + 0.497466 L-Alanine + 0.000215957 S-Adenosyl-L-methionine + 0.286451 L-Arginine + 0.233442 L-Asparagine + 0.233442 L-Aspartate + 52.4155 ATP + 0.00504062 Calcium + 0.00504062 Chloride + 0.000557809 CoA + 9.68419e-05 Co2+ + 0.129292 CTP + 0.000686609 Cu2+ + 0.0886878 L-Cysteine + 0.0253397 DATP + 0.0261638 DCTP + 0.0261638 DGTP + 0.0253397 DTTP + 0.000215957 FAD + 0.00650293 Fe2+ + 0.00756142 Fe3+ + 0.254849 L-Glutamine + 0.254849 L-Glutamate + 0.59329 Glycine + 0.208303 GTP + 47.0666 H2O + 0.0917461 L-Histidine + 0.281354 L-Isoleucine + 0.189029 Potassium + 0.436303 L-Leucine + 0.332324 L-Lysine + 0.148832 L-Methionine + 0.00840103 Magnesium + 0.000215957 5,10-Methylenetetrahydrofolate + 0.000669178 Mn2+ + 9.68419e-05 Menaquinol 8 + 0.00177318 NAD+ + 0.000432883 NADP+ + 0.179414 L-Phenylalanine + 0.214074 L-Proline + 0.000215957 Pyridoxal 5'-phosphate + 0.000215957 Riboflavin + 0.208977 L-Serine + 0.004201 Sulfate + 0.000215957 5,6,7,8-Tetrahydrofolate + 0.000215957 Thiamine diphosphate + 0.245675 L-Threonine + 0.0550478 L-Tryptophan + 0.133541 L-Tyrosine + 0.0968419 Undecaprenyl-diphospho-N-acetylmuramoyl-(N-acetylglucosamine)-L-ala-D-glu-meso-2,6-diaminopimeloyl-D-ala-D-ala + 0.139553 UTP + 0.409798 L-Valine + 0.000330231 Zinc → 52.2462 ADP + 52.2462 H+ + 52.242 Phosphate + 0.749462 Diphosphate  (cytosol)

Genes: WP_022862424.1, WP_027018836.1, WP_022863234.1, WP_022862124.1, WP_022863115.1